Protoheme biosynthesis in Tatumella morbirosei

Class: Porphyrin-containing compound metabolism. Proteins placed by automatic annotation (unreviewed entries).

Sub-pathway: protoheme from protoporphyrin-IX
Step 1 of 1: protoporphyrin ferrochelatase (EC 4.98.1.1); coproporphyrin ferrochelatase (EC 4.99.1.9). Genes: hemH (HA49_08210, A0A095VKT2)
  heme b + 2 H(+) = protoporphyrin IX + Fe(2+) [RHEA:22584]
  Fe-coproporphyrin III + 2 H(+) = coproporphyrin III + Fe(2+) [RHEA:49572]

Not placed at a step:
Other members. Genes: HA49_00245 (A0A095V0W7)
